# Terpenoid backbone biosynthesis - Methylogaea oryzae
KEGG pathway moz00900
Organism: Methylogaea oryzae (Prokaryotes > Bacteria > other Gammaproteobacteria > Methylogaea)
Projected from a reference pathway through KEGG orthologs, so not all of it need apply to this organism.
Class: Metabolism > Metabolism of terpenoids and polyketides

Terpenoids, also known as isoprenoids, are a large class of natural products consisting of isoprene (C5) units. There are two biosynthetic pathways, the mevalonate pathway and the non-mevalonate pathway or the MEP/DOXP pathway, for the terpenoid building blocks: isopentenyl diphosphate (IPP) and dimethylallyl diphosphate (DMAPP). The action of prenyltransferases then generates higher-order building blocks: geranyl diphosphate (GPP), farsenyl diphosphate (FPP), and geranylgeranyl diphosphate (GGPP), which are the precursors of monoterpenoids (C10), sesquiterpenoids (C15), and diterpenoids (C20), respectively. Condensation of these building blocks gives rise to the precursors of sterols (C30) and carotenoids (C40). The MEP/DOXP pathway is absent in higher animals and fungi, but in green plants the MEP/DOXP and mevalonate pathways co-exist in separate cellular compartments. The MEP/DOXP pathway, operating in the plastids, is responsible for the formation of essential oil monoterpenes and linalyl acetate, some sesquiterpenes, diterpenes, and carotenoids and phytol. The mevalonate pathway, operating in the cytosol, gives rise to triterpenes, sterols, and most sesquiterpenes.

C5 isoprenoid biosynthesis, non-mevalonate pathway (module M00096, complete in this genome):
1) D-Glyceraldehyde 3-phosphate + Pyruvate <=> 1-Deoxy-D-xylulose 5-phosphate. Pyruvate + D-Glyceraldehyde 3-phosphate <=> 1-Deoxy-D-xylulose 5-phosphate + CO2 (R05636, EC 2.2.1.7). Catalysed by 1-deoxy-D-xylulose-5-phosphate synthase: dxs (MoryE10_16500).
2) 1-Deoxy-D-xylulose 5-phosphate => 2-C-Methyl-D-erythritol 4-phosphate. 2-C-Methyl-D-erythritol 4-phosphate + NADP+ <=> 1-Deoxy-D-xylulose 5-phosphate + NADPH + H+ (R05688, EC 1.1.1.267). Catalysed by 1-deoxy-D-xylulose-5-phosphate reductoisomerase: dxr (MoryE10_13470).
3) 2-C-Methyl-D-erythritol 4-phosphate => 4-(Cytidine 5'-diphospho)-2-C-methyl-D-erythritol. 2-C-Methyl-D-erythritol 4-phosphate + CTP <=> 4-(Cytidine 5'-diphospho)-2-C-methyl-D-erythritol + Diphosphate (R05633, EC 2.7.7.60). Catalysed by 2-C-methyl-D-erythritol 4-phosphate cytidylyltransferase: ispD (MoryE10_14340).
4) 4-(Cytidine 5'-diphospho)-2-C-methyl-D-erythritol => 2-Phospho-4-(cytidine 5'-diphospho)-2-C-methyl-D-erythritol. 4-(Cytidine 5'-diphospho)-2-C-methyl-D-erythritol + ATP <=> 2-Phospho-4-(cytidine 5'-diphospho)-2-C-methyl-D-erythritol + ADP (R05634, EC 2.7.1.148). Catalysed by 4-diphosphocytidyl-2-C-methyl-D-erythritol kinase: ispE (MoryE10_03650).
5) 2-Phospho-4-(cytidine 5'-diphospho)-2-C-methyl-D-erythritol => 2-C-Methyl-D-erythritol 2,4-cyclodiphosphate. 2-Phospho-4-(cytidine 5'-diphospho)-2-C-methyl-D-erythritol <=> 2-C-Methyl-D-erythritol 2,4-cyclodiphosphate + CMP (R05637, EC 4.6.1.12). Catalysed by 2-C-methyl-D-erythritol 2,4-cyclodiphosphate synthase: ispF (MoryE10_14350).
6) 2-C-Methyl-D-erythritol 2,4-cyclodiphosphate => 1-Hydroxy-2-methyl-2-butenyl 4-diphosphate. 2-C-Methyl-D-erythritol 2,4-cyclodiphosphate + 2 Reduced ferredoxin <=> 1-Hydroxy-2-methyl-2-butenyl 4-diphosphate + H2O + 2 Oxidized ferredoxin (R08689, EC 1.17.7.1). Catalysed by (E)-4-hydroxy-3-methylbut-2-enyl-diphosphate synthase: ispG (MoryE10_10440). Alternatively: 1-Hydroxy-2-methyl-2-butenyl 4-diphosphate + H2O + Oxidized flavodoxin <=> 2-C-Methyl-D-erythritol 2,4-cyclodiphosphate + Reduced flavodoxin (R10859, EC 1.17.7.3). Catalysed by (E)-4-hydroxy-3-methylbut-2-enyl-diphosphate synthase: ispG.
7) 1-Hydroxy-2-methyl-2-butenyl 4-diphosphate => Isopentenyl diphosphate. 1-Hydroxy-2-methyl-2-butenyl 4-diphosphate + 2 Reduced ferredoxin + 2 H+ <=> Isopentenyl diphosphate + 2 Oxidized ferredoxin + H2O (R05884, EC 1.17.7.4). Catalysed by 4-hydroxy-3-methylbut-2-en-1-yl diphosphate reductase: ispH (MoryE10_04920).
8) Isopentenyl diphosphate <=> Dimethylallyl diphosphate (R01123, EC 5.3.3.2). Catalysed by isopentenyl-diphosphate Delta-isomerase: fni (MoryE10_27800).

C10-C20 isoprenoid biosynthesis, bacteria (module M00364, complete in this genome):
1) Dimethylallyl diphosphate + Isopentenyl diphosphate => Geranyl diphosphate. Dimethylallyl diphosphate + Isopentenyl diphosphate <=> Diphosphate + Geranyl diphosphate (R01658, EC 2.5.1.1). Catalysed by geranylgeranyl diphosphate synthase, type II: ispA (MoryE10_16510).
2) Geranyl diphosphate + Isopentenyl diphosphate => trans,trans-Farnesyl diphosphate. Geranyl diphosphate + Isopentenyl diphosphate <=> Diphosphate + trans,trans-Farnesyl diphosphate (R02003, EC 2.5.1.10). Catalysed by geranylgeranyl diphosphate synthase, type II: ispA.
3) trans,trans-Farnesyl diphosphate + Isopentenyl diphosphate => Geranylgeranyl diphosphate. trans,trans-Farnesyl diphosphate + Isopentenyl diphosphate <=> Diphosphate + Geranylgeranyl diphosphate (R02061, EC 2.5.1.29). Catalysed by geranylgeranyl diphosphate synthase, type II: ispA.

Further reactions:
  trans-Anhydromevalonate 5-phosphate => Isopentenyl phosphate. trans-Anhydromevalonate 5-phosphate <=> Isopentenyl phosphate + CO2 (R12895, EC 4.1.1.126). Catalysed by flavin prenyltransferase: ubiX (MoryE10_23540).
  1-Hydroxy-2-methyl-2-butenyl 4-diphosphate => Dimethylallyl diphosphate. Dimethylallyl diphosphate + 2 Oxidized ferredoxin + H2O <=> 1-Hydroxy-2-methyl-2-butenyl 4-diphosphate + 2 Reduced ferredoxin + 2 H+ (R08210, EC 1.17.7.4). Catalysed by 4-hydroxy-3-methylbut-2-en-1-yl diphosphate reductase: ispH.
  trans,trans-Farnesyl diphosphate => di-trans,poly-cis-Undecaprenyl diphosphate. trans,trans-Farnesyl diphosphate + 8 Isopentenyl diphosphate <=> di-trans,poly-cis-Undecaprenyl diphosphate + 8 Diphosphate (R06447, EC 2.5.1.31). Catalysed by undecaprenyl diphosphate synthase: uppS (MoryE10_13450).
  trans,trans-Farnesyl diphosphate => all-trans-Octaprenyl diphosphate. trans,trans-Farnesyl diphosphate + 5 Isopentenyl diphosphate <=> all-trans-Octaprenyl diphosphate + 5 Diphosphate (R09248, EC 2.5.1.90). Catalysed by octaprenyl-diphosphate synthase: MoryE10_04210.
  S-Farnesyl protein => Protein C-terminal S-farnesyl-L-cysteine. S-Farnesyl protein + H2O <=> Protein C-terminal S-farnesyl-L-cysteine + Peptide (R09845, EC 3.4.24.84). Catalysed by STE24 endopeptidase: MoryE10_28730.

Compounds on the reference map, across all species:
Pyruvate; Acetyl-CoA; D-Glyceraldehyde 3-phosphate; Isopentenyl diphosphate; Dimethylallyl diphosphate; Acetoacetyl-CoA; Geranyl diphosphate; Geranylgeranyl diphosphate; (S)-3-Hydroxy-3-methylglutaryl-CoA; (R)-Mevalonate; trans,trans-Farnesyl diphosphate; (R)-5-Phosphomevalonate; (2E,6E)-Farnesol; (R)-5-Diphosphomevalonate; all-trans-Hexaprenyl diphosphate; cis-1,4-Polyisoprene; 2-trans,6-trans-Farnesal; all-trans-Nonaprenyl diphosphate; all-trans-Octaprenyl diphosphate; all-trans-Heptaprenyl diphosphate; Protein C-terminal S-farnesyl-L-cysteine; di-trans,poly-cis-Undecaprenyl diphosphate; Protein C-terminal S-farnesyl-L-cysteine methyl ester; Phytyl diphosphate; ditrans,polycis-Polyprenyl diphosphate; Polyprenol; 2-C-Methyl-D-erythritol 4-phosphate; 4-(Cytidine 5'-diphospho)-2-C-methyl-D-erythritol; 2-Phospho-4-(cytidine 5'-diphospho)-2-C-methyl-D-erythritol; 1-Deoxy-D-xylulose 5-phosphate; 2-C-Methyl-D-erythritol 2,4-cyclodiphosphate; 1-Hydroxy-2-methyl-2-butenyl 4-diphosphate; Isoprene; 2-cis,6-trans-Farnesyl diphosphate; all-trans-Decaprenyl diphosphate; trans,octacis-Decaprenyl diphosphate; Farnesylcysteine; 2-cis,6-cis-Farnesyl diphosphate; tritrans,heptacis-Undecaprenyl diphosphate; trans,polycis-Polyprenyl diphosphate; S-Farnesyl protein; trans,trans-Farnesyl phosphate; Isopentenyl phosphate; (R)-Mevalonate 3-phosphate; (R)-Mevalonate 3,5-bisphosphate; trans-Anhydromevalonate 5-phosphate

Modules complete in this genome:
  C10-C20 isoprenoid biosynthesis, bacteria (M00364)
  C5 isoprenoid biosynthesis, non-mevalonate pathway (M00096)

Related pathways:
  Glycolysis / Gluconeogenesis; Ubiquinone and other terpenoid-quinone biosynthesis; Cysteine and methionine metabolism; Carotenoid biosynthesis; Sesquiterpenoid and triterpenoid biosynthesis
